Threonine biosynthesis in Pontibacillus chungwhensis HN14

Genome GCF_030166655.1 (Bacilli); 3 of 3 orthologous groups present.

- ThrB, Homoserine kinase (COG0083; EC 2.7.1.39): QNI29_RS05140 (WP_231418385.1, 302 aa)
- SrkA, Homoserine kinase (COG2334; EC 2.7.1.39): QNI29_RS06390 (WP_284526991.1, 315 aa), QNI29_RS06775 (WP_231418030.1, 345 aa)
- ThrC, Threonine synthase (COG0498; EC 4.2.3.1): QNI29_RS05135 (WP_231418386.1, 353 aa)
